Seed development

Organism: Corchorus capsularis
Source: Plant Reactome R-CCP-9623902; GO: seed development (GO:0048316)

Inferred computationally, by protein orthology, from the curated rice pathway; names of forms and residue numbers follow that pathway's proteins.

Part of: Reproductive structure development
Sub-pathways:
- Regulatory network of nutrient accumulation
- Regulation of seed size

Participating genes (sub-pathways included) (87): CCACVL1_00572, CCACVL1_02292, CCACVL1_02502, CCACVL1_02595, CCACVL1_02623, CCACVL1_02769, CCACVL1_03234, CCACVL1_03717, CCACVL1_04319, CCACVL1_04513, CCACVL1_04832, CCACVL1_05386, CCACVL1_05415, CCACVL1_05869, CCACVL1_06846, CCACVL1_06990, CCACVL1_06993, CCACVL1_07769, CCACVL1_07799, CCACVL1_08087, CCACVL1_08870, CCACVL1_08945, CCACVL1_09034, CCACVL1_09567, CCACVL1_09906, CCACVL1_10143, CCACVL1_10815, CCACVL1_11122, CCACVL1_11328, CCACVL1_11364, CCACVL1_11578, CCACVL1_12072, CCACVL1_12674, CCACVL1_12868, CCACVL1_13149, CCACVL1_13322, CCACVL1_13682, CCACVL1_13773, CCACVL1_14423, CCACVL1_14763, CCACVL1_14795, CCACVL1_14832, CCACVL1_15399, CCACVL1_15451, CCACVL1_15701, CCACVL1_15739, CCACVL1_15846, CCACVL1_15885, CCACVL1_16499, CCACVL1_16659, CCACVL1_16816, CCACVL1_17220, CCACVL1_17576, CCACVL1_17760, CCACVL1_18549, CCACVL1_18625, CCACVL1_18905, CCACVL1_19596, CCACVL1_19700, CCACVL1_20521, CCACVL1_20765, CCACVL1_21427, CCACVL1_22020, CCACVL1_22508, CCACVL1_23040, CCACVL1_23363, CCACVL1_23364, CCACVL1_23651, CCACVL1_23974, CCACVL1_23991, CCACVL1_24019, CCACVL1_24189, CCACVL1_24190, CCACVL1_25873, CCACVL1_26221, CCACVL1_26562, CCACVL1_27296, CCACVL1_27614, CCACVL1_27709, CCACVL1_27739, CCACVL1_27789, CCACVL1_28802, CCACVL1_29101, CCACVL1_30144, CCACVL1_30318, CCACVL1_30898, CCACVL1_30904